Glyoxylate cycle in Pseudoduganella armeniaca

Class: Carbohydrate metabolism. Proteins placed by automatic annotation (unreviewed entries).

Sub-pathway: (S)-malate from isocitrate
Step 2 of 2: malate synthase (EC 2.3.3.9). Genes: C9I28_14635 (A0A2R4CB32)
  glyoxylate + acetyl-CoA + H2O = (S)-malate + CoA + H(+) [RHEA:18181]
